Two-component system - Natrinema pallidum
KEGG pathway npl02020
Organism: Natrinema pallidum (Prokaryotes > Archaea > Methanobacteriota > Natrinema)
Projected from a reference pathway through KEGG orthologs, so not all of it need apply to this organism.
Class: Environmental Information Processing > Signal transduction

Two-component signal transduction systems enable bacteria to sense, respond, and adapt to changes in their environment or in their intracellular state. Each two-component system consists of a sensor protein-histidine kinase (HK) and a response regulator (RR). In the prototypical two-component pathway, the sensor HK phosphorylates its own conserved His residue in response to a signal(s) in the environment. Subsequently, the phosphoryl group of HK is transferred onto a specific Asp residue on the RR. The activated RR can then effect changes in cellular physiology, often by regulating gene expression. Two-component pathways thus often enable cells to sense and respond to stimuli by inducing changes in transcription.

Interactions and regulation (reference wiring, genes placed by orthology):
- The complex of FGF80_11925 [cheA] + FGF80_07120 [mcp]/FGF80_16355 [mcp]/FGF80_08895 [mcp] + FGF80_11950 [cheW]/FGF80_11940 [cheW] activates FGF80_11935 [cheY] and cheB by phosphorylation.
- cheB inhibits FGF80_07120 [mcp]/FGF80_16355 [mcp]/FGF80_08895 [mcp] by demethylation.
- FGF80_11905 [cheR] activates FGF80_07120 [mcp]/FGF80_16355 [mcp]/FGF80_08895 [mcp] by methylation.

Genes:
- FGF80_12430: alkaline phosphatase [K01113; EC 3.1.3.1]
- FGF80_03595: alkaline phosphatase [K01113; EC 3.1.3.1]
- FGF80_05200: PstS family phosphate ABC transporter substrate-binding protein [K02040]
- FGF80_05230: PstS family phosphate ABC transporter substrate-binding protein [K02040]
- FGF80_02100: PDZ domain-containing protein [K04771; EC 3.4.21.107]
- FGF80_03735: PDZ domain-containing protein [K04771; EC 3.4.21.107]
- FGF80_02120: cytochrome oxidase assembly protein [K02259; EC 1.17.99.9]
- FGF80_18090: CoA ester lyase [K01644; EC 4.1.3.34]
- FGF80_01670: triphosphoribosyl-dephospho-CoA synthase [K05966; EC 2.4.2.52]
- FGF80_11630: twin-arginine translocation signal domain-containing protein [K00370; EC 1.7.5.1, 1.7.99.-]
- FGF80_11625: selenate reductase [K00371; EC 1.7.5.1, 1.7.99.-]
- glnA (FGF80_09305): type I glutamate--ammonia ligase [K01915; EC 6.3.1.2]
- glnA (FGF80_05400): type I glutamate--ammonia ligase [K01915; EC 6.3.1.2]
- FGF80_11155: short-chain fatty acid transporter [K02106]
- FGF80_11335: thiolase family protein [K00626; EC 2.3.1.9]
- FGF80_11345: thiolase family protein [K00626; EC 2.3.1.9]
- FGF80_01810: thiolase domain-containing protein [K00626; EC 2.3.1.9]
- FGF80_13055: 3-ketoacyl-CoA thiolase [K00626; EC 2.3.1.9]
- FGF80_11905: protein-glutamate O-methyltransferase CheR [K00575; EC 2.1.1.80]
- FGF80_07120: chemotaxis protein [K03406]
- FGF80_16355: HAMP domain-containing protein [K03406]
- FGF80_08895: HAMP domain-containing protein [K03406]
- FGF80_11950: chemotaxis protein CheW [K03408]
- FGF80_11940: chemotaxis protein CheW [K03408]
- FGF80_11925: chemotaxis protein CheA [K03407; EC 2.7.13.3]
- FGF80_11935: response regulator [K03413]
- cheB (FGF80_11930): chemotaxis-specific protein-glutamate methyltransferase CheB [K03412; EC 3.1.1.61, 3.5.1.44]
- FGF80_18005: cytochrome ubiquinol oxidase subunit I [K00425; EC 7.1.1.7]
- cydB (FGF80_18000): cytochrome d ubiquinol oxidase subunit II [K00426; EC 7.1.1.7]
- FGF80_04330: nucleotide sugar dehydrogenase [K02472; EC 1.1.1.336]
